Organism: Christiangramia flava JLT2011. Proteins placed by automatic annotation (unreviewed entries).

Sub-pathway: N(2)-acetyl-L-ornithine from L-glutamate
Step 2 of 4: acetylglutamate kinase (EC 2.7.2.8). Genes: argB (GRFL_0165, A0A1L7HZX0)
  N-acetyl-L-glutamate + ATP = N-acetyl-L-glutamyl 5-phosphate + ADP [RHEA:14629]
Step 3 of 4: N-acetyl-gamma-glutamyl-phosphate reductase (EC 1.2.1.38). Genes: argC (GRFL_0169, A0A1L7I128)
  N-acetyl-L-glutamate 5-semialdehyde + phosphate + NADP(+) = N-acetyl-L-glutamyl 5-phosphate + NADPH + H(+) [RHEA:21588]

Sub-pathway: carbamoyl phosphate from bicarbonate
Step 1 of 1: carbamoyl-phosphate synthase (glutamine-hydrolyzing) (EC 6.3.5.5). Genes: carA (GRFL_0770, A0A1L7I2R3)
  hydrogencarbonate + L-glutamine + 2 ATP + H2O = carbamoyl phosphate + L-glutamate + 2 ADP + phosphate + 2 H(+) [RHEA:18633]
  L-glutamine + H2O = L-glutamate + NH4(+) [RHEA:15889]

Sub-pathway: L-arginine from L-ornithine and carbamoyl phosphate
Step 3 of 3: argininosuccinate lyase (EC 4.3.2.1). Genes: argH (GRFL_0163, A0A1L7HZW5)
  2-(N(omega)-L-arginino)succinate = fumarate + L-arginine [RHEA:24020]

Not placed at a step:
Member: N-succinylornithine carbamoyltransferase (EC 2.1.3.11). Genes: argF' (GRFL_0166, A0A1L7HZY4)
  N(2)-succinyl-L-ornithine + carbamoyl phosphate = N(2)-succinyl-L-citrulline + phosphate + H(+) [RHEA:25884]
Other members. Genes: GRFL_0170 (A0A1L7I127)

Pathway: L-arginine biosynthesis (amino-acid biosynthesis) in Christiangramia flava JLT2011.
